Organism: Mus musculus
Source: Rat Genome Database disease ontology annotations
Evidence codes: ISO sequence orthology

Genes annotated directly (1):
- Dspp (dentin sialophosphoprotein): ISO from OMIM

Disease: dentin dysplasia type II
A dentin dysplasia characterized by primary teeth with discoloration and obliteration of the pulp chamber, and secondary teeth with normal coloration, pulps shaped like thistles or tubes, and ovoid pulp stones that has material basis in heterozygous mutation in the DSPP gene on chromosome 4q22.
Identifier: DOID:0070707
Synonyms: coronal dentin dysplasia; DD-II; dentin dysplasia, Shields type 2; dentin dysplasia, Shields type II; dentin dysplasia, type 2; DENTIN DYSPLASIA, TYPE II
Parent terms: is a autosomal dominant disease; is a dental pulp calcification; is a dentin dysplasia
